MapMan bin: RNA processing > organelle machinery > pre-mRNA splicing > mitochondrial RNA splicing > splicing factor (ABO5)
Species: Lolium perenne
Database: MapMan bin assignment (PLAZA 5.0)
Identifier: 16.11.4.2.3
Parent bin: RNA processing > organelle machinery > pre-mRNA splicing > mitochondrial RNA splicing

Genes assigned to this bin (1):
- V3.Lp_chr6_0G7230
